Organism: Sulfuricella denitrificans skB26. Proteins placed by automatic annotation (unreviewed entries).

Member: D-alanine--D-alanine ligase (EC 6.3.2.4). Genes: ddl (SCD_n02482, S6AN81)
  2 D-alanine + ATP = D-alanyl-D-alanine + ADP + phosphate + H(+) [RHEA:11224]
Member: UDP-N-acetylmuramate dehydrogenase (EC 1.3.1.98). Genes: murB (SCD_n02483, S6AAW0)
  UDP-N-acetyl-alpha-D-muramate + NADP(+) = UDP-N-acetyl-3-O-(1-carboxyvinyl)-alpha-D-glucosamine + NADPH + H(+) [RHEA:12248]
Member: glutamate racemase (EC 5.1.1.3). Genes: murI (SCD_n01908, S6ALZ2)
  L-glutamate = D-glutamate [RHEA:12813]
Member: UDP-N-acetylmuramoyl-L-alanine--D-glutamate ligase (EC 6.3.2.9). Genes: murD (SCD_n02487, S6AN85)
  UDP-N-acetyl-alpha-D-muramoyl-L-alanine + D-glutamate + ATP = UDP-N-acetyl-alpha-D-muramoyl-L-alanyl-D-glutamate + ADP + phosphate + H(+) [RHEA:16429]
Member: UDP-N-acetylglucosamine 1-carboxyvinyltransferase (EC 2.5.1.7). Genes: murA (SCD_n00584, S6AF13)
  phosphoenolpyruvate + UDP-N-acetyl-alpha-D-glucosamine = UDP-N-acetyl-3-O-(1-carboxyvinyl)-alpha-D-glucosamine + phosphate [RHEA:18681]
Member: UDP-N-acetylmuramate--L-alanine ligase (EC 6.3.2.8). Genes: murC (SCD_n02484, S6AJ42)
  UDP-N-acetyl-alpha-D-muramate + L-alanine + ATP = UDP-N-acetyl-alpha-D-muramoyl-L-alanine + ADP + phosphate + H(+) [RHEA:23372]
Member: UDP-N-acetylmuramoyl-L-alanyl-D-glutamate--2,6-diaminopimelate ligase (EC 6.3.2.13). Genes: murE (SCD_n02490, S6B778)
  UDP-N-acetyl-alpha-D-muramoyl-L-alanyl-D-glutamate + meso-2,6-diaminopimelate + ATP = UDP-N-acetyl-alpha-D-muramoyl-L-alanyl-gamma-D-glutamyl-meso-2,6-diaminopimelate + ADP + phosphate + H(+) [RHEA:23676]
Member: peptidoglycan glycosyltransferase (EC 2.4.99.28). Genes: mrdB (SCD_n00101, S6A9E1), mtgA (SCD_n00191, S6A9F9), SCD_n02082 (S6ACV2), ftsW (SCD_n02486, S6AD96), SCD_n02940 (S6APC4)
  [GlcNAc-(1->4)-Mur2Ac(oyl-L-Ala-gamma-D-Glu-L-Lys-D-Ala-D-Ala)](n)-di-trans,octa-cis-undecaprenyl diphosphate + beta-D-GlcNAc-(1->4)-Mur2Ac(oyl-L-Ala-gamma-D-Glu-L-Lys-D-Ala-D-Ala)-di-trans,octa-cis-undecaprenyl diphosphate = [GlcNAc-(1->4)-Mur2Ac(oyl-L-Ala-gamma-D-Glu-L-Lys-D-Ala-D-Ala)](n+1)-di-trans,octa-cis-undecaprenyl diphosphate + di-trans,octa-cis-undecaprenyl diphosphate + H(+) [RHEA:23708]
Member: UDP-N-acetylmuramoyl-tripeptide--D-alanyl-D-alanine ligase (EC 6.3.2.10). Genes: murF (SCD_n02489, S6AJ46)
  D-alanyl-D-alanine + UDP-N-acetyl-alpha-D-muramoyl-L-alanyl-gamma-D-glutamyl-meso-2,6-diaminopimelate + ATP = UDP-N-acetyl-alpha-D-muramoyl-L-alanyl-gamma-D-glutamyl-meso-2,6-diaminopimeloyl-D-alanyl-D-alanine + ADP + phosphate + H(+) [RHEA:28374]
Member: phospho-N-acetylmuramoyl-pentapeptide-transferase (EC 2.7.8.13). Genes: mraY (SCD_n02488, S6AAW1)
  UDP-N-acetyl-alpha-D-muramoyl-L-alanyl-gamma-D-glutamyl-meso-2,6-diaminopimeloyl-D-alanyl-D-alanine + di-trans,octa-cis-undecaprenyl phosphate = di-trans,octa-cis-undecaprenyl diphospho-N-acetyl-alpha-D-muramoyl-L-alanyl-D-glutamyl-meso-2,6-diaminopimeloyl-D-alanyl-D-alanine + UMP [RHEA:28386]
Member: undecaprenyldiphospho-muramoylpentapeptide beta-N-acetylglucosaminyltransferase (EC 2.4.1.227). Genes: murG (SCD_n02485, S6B772)
  di-trans,octa-cis-undecaprenyl diphospho-N-acetyl-alpha-D-muramoyl-L-alanyl-D-glutamyl-meso-2,6-diaminopimeloyl-D-alanyl-D-alanine + UDP-N-acetyl-alpha-D-glucosamine = di-trans,octa-cis-undecaprenyl diphospho-[N-acetyl-alpha-D-glucosaminyl-(1->4)]-N-acetyl-alpha-D-muramoyl-L-alanyl-D-glutamyl-meso-2,6-diaminopimeloyl-D-alanyl-D-alanine + UDP + H(+) [RHEA:31227]
Other members. Genes: SCD_n01284 (S6ABY5), ftsI (SCD_n02491, S6AD98), mrdA (SCD_n00100, S6AHH2), SCD_n00103 (S6AZL5), SCD_n00896 (S6B265), murJ (SCD_n02133, S6B5Y9)

Pathway: peptidoglycan biosynthesis (cell wall biogenesis) in Sulfuricella denitrificans skB26.
